Organism: Durio zibethinus
Source: MapMan bin assignment (PLAZA 5.0)

Genes assigned to this bin (6):
Duzib264G0077, Duzib264G1089, Duzib205G1512, Duzib068G1187, Duzib205G1271, Duzib170G0708

MapMan bin: Chromatin organisation > post-translational histone modification > histone deacetylation > HD1 histone deacetylase family > class-II histone deacetylase
Identifier: 12.3.2.1.2
Parent bin: Chromatin organisation > post-translational histone modification > histone deacetylation > HD1 histone deacetylase family
